# Flagellar assembly - Alcaligenes sp. NLF5-7
KEGG pathway alcn02040
Organism: Alcaligenes sp. NLF5-7 (Prokaryotes > Bacteria > Betaproteobacteria > Alcaligenes)
Projected from a reference pathway through KEGG orthologs, so not all of it need apply to this organism.
Only part of this genome's gene assignments is listed here.
Class: Cellular Processes > Cell motility

[Genes]
  flgB (MID00_00960): flagellar basal-body rod protein FlgB [K02387]
  flgC (MID00_00955): flagellar basal-body rod protein FlgC [K02388]
  flgD (MID00_00950): flagellar basal-body rod modification protein FlgD [K02389]
  flgE (MID00_00945): flagellar hook protein FlgE [K02390]
  flgF (MID00_00940): flagellar basal-body rod protein FlgF [K02391]
  flgG (MID00_00935): flagellar basal-body rod protein FlgG [K02392]
  flgJ (MID00_00920): peptidoglycan hydrolase FlgJ [K02395]
  flgK (MID00_00915): flagellar hook-associated protein 1 [K02396]
  flgL (MID00_00910): flagellar hook-associated protein 3 FlgL [K02397]
  flgM (MID00_00970): negative regulator of flagellin synthesis FlgM [K02398]
  flhA (MID00_00985): flagellar biosynthesis protein FlhA [K02400]
  flhB (MID00_00990): flagellar biosynthesis protein FlhB [K02401]
  flhC (MID00_01040): flagellar transcriptional activator FlhC [K02402]
  flhD (MID00_01045): flagellar transcriptional activator FlhD [K02403]
  MID00_00760: flagellin [K02406]
  fliD (MID00_00790): flagellar hook-associated protein 2 [K02407]
  fliE (MID00_00815): flagellar hook-basal body complex protein FliE [K02408]
  fliF (MID00_00820): flagellar M-ring protein FliF [K02409]
  fliG (MID00_00825): flagellar motor switch protein FliG [K02410]
  fliI (MID00_00835): flagellum-specific ATP synthase [K02412; EC 7.4.2.8]
  fliJ (MID00_00840): flagellar protein FliJ [K02413]
  MID00_00845: flagellar hook-length control protein FliK [K02414]
  fliM (MID00_00855): flagellar motor switch protein FliM [K02416]
  fliN (MID00_00860): flagellar motor switch protein FliN [K02417]
  fliO (MID00_00865): flagellar protein FliO/FliZ [K02418]
  fliP (MID00_00870): flagellar biosynthesis protein FliP [K02419]
  fliQ (MID00_00875): flagellar biosynthesis protein FliQ [K02420]
  fliR (MID00_00880): flagellar biosynthesis protein FliR [K02421]
  fliS (MID00_00795): flagellar secretion chaperone FliS [K02422]
  MID00_18305: MotA/TolQ/ExbB proton channel family protein [K02556]
  rpoD (MID00_15655): RNA polymerase primary sigma factor [K03086]
  rpoN (MID00_07275): RNA polymerase sigma-54 factor [K03092]
  rpoN (MID00_11550): RNA polymerase sigma-54 factor [K03092]
  MID00_05680: hypothetical protein [K03516]
  MID00_18310: flagellar protein FlhE [K03516]
